Protein biosynthesis > ribosome biogenesis > small ribosomal subunit (SSU) > SSU proteome > component RPS26
Anthoceros agrestis, MapMan bin assignment (PLAZA 5.0)

Identifier: 17.1.3.1.27
Parent bin: Protein biosynthesis > ribosome biogenesis > small ribosomal subunit (SSU) > SSU proteome

Genes assigned to this bin (4):
AagrBONN_evm.TU.Sc2ySwM_114.38 AagrBONN_evm.TU.Sc2ySwM_117.3850 AagrBONN_evm.TU.Sc2ySwM_228.52 AagrBONN_evm.TU.Sc2ySwM_344.1395
